MapMan bin: Cell cycle organisation > mitosis and meiosis > metaphase to anaphase transition > Anaphase-Promoting Complex/Cyclosome (APC/C)-dependent ubiquitination > activator protein (CDC20)
Species: Lonicera japonica
Database: MapMan bin assignment (PLAZA 5.0)
Identifier: 13.3.3.1.4
Parent bin: Cell cycle organisation > mitosis and meiosis > metaphase to anaphase transition > Anaphase-Promoting Complex/Cyclosome (APC/C)-dependent ubiquitination

Genes assigned to this bin (2):
- Lj3A890T55
- Lj8A328T10
